# Glycine, serine and threonine metabolism - Galleria mellonella (greater wax moth)
KEGG pathway gmw00260
Organism: Galleria mellonella (greater wax moth) (Eukaryotes > Animals > Insects > Lepidoptera)
Projected from a reference pathway through KEGG orthologs, so not all of it need apply to this organism.
Only part of this genome's gene assignments is listed here.
Class: Metabolism > Amino acid metabolism

Serine biosynthesis, glycerate-3P => serine (module M00020, complete in this genome):
(1) 3-Phospho-D-glycerate <=> 3-Phosphonooxypyruvate. 3-Phospho-D-glycerate + NAD+ <=> 3-Phosphonooxypyruvate + NADH + H+ (R01513, EC 1.1.1.95). Catalysed by D-3-phosphoglycerate dehydrogenase / 2-oxoglutarate reductase: 113520105.
(2) 3-Phosphonooxypyruvate <=> O-Phospho-L-serine. O-Phospho-L-serine + 2-Oxoglutarate <=> 3-Phosphonooxypyruvate + L-Glutamate (R04173, EC 2.6.1.52). Catalysed by phosphoserine aminotransferase: Psat1 (113515420).
(3) O-Phospho-L-serine => L-Serine. O-Phospho-L-serine + H2O <=> L-Serine + Orthophosphate (R00582, EC 3.1.3.3). Catalysed by phosphoserine phosphatase: aay (113520818).

Glycine cleavage system (module M00621, complete in this genome):
(1) Glycine + Lipoylprotein <=> [Protein]-S8-aminomethyldihydrolipoyllysine + CO2 (R03425, EC 1.4.4.2). Catalysed by glycine cleavage system P protein (glycine dehydrogenase): 113511853.
(2) [Protein]-S8-aminomethyldihydrolipoyllysine + Tetrahydrofolate <=> Dihydrolipoylprotein + 5,10-Methylenetetrahydrofolate + Ammonia (R04125, EC 2.1.2.10). Catalysed by glycine cleavage system T protein (aminomethyltransferase): 113520440.
(3) Dihydrolipoylprotein => Lipoylprotein. Dihydrolipoylprotein + NAD+ <=> Lipoylprotein + NADH + H+ (R03815, EC 1.8.1.4). Catalysed by dihydrolipoyl dehydrogenase: DLDH (113511862).
(4) From the substrate of step 2: Glycine + Tetrahydrofolate => Ammonia + 5,10-Methylenetetrahydrofolate. Glycine + Tetrahydrofolate + NAD+ <=> 5,10-Methylenetetrahydrofolate + Ammonia + CO2 + NADH + H+ (R01221, EC 1.4.1.27). Catalysed by glycine cleavage system P protein (glycine dehydrogenase): 113511853; dihydrolipoyl dehydrogenase: DLDH; glycine cleavage system T protein (aminomethyltransferase): 113520440; glycine cleavage system H protein: 128201044.

Cysteine biosynthesis, homocysteine + serine => cysteine (module M00338, complete in this genome):
(1) L-Serine + L-Homocysteine => L-Cystathionine. L-Serine + L-Homocysteine <=> L-Cystathionine + H2O (R01290, EC 4.2.1.22). Catalysed by cystathionine beta-synthase: 113519745.
(2) L-Cystathionine <=> L-Cysteine. L-Cystathionine + H2O <=> L-Cysteine + Ammonia + 2-Oxobutanoate (R01001, EC 4.4.1.1). Catalysed by cystathionine gamma-lyase: Cth (113518308).

Further reactions:
- Glycine <=> L-Serine. 5,10-Methylenetetrahydrofolate + Glycine + H2O <=> Tetrahydrofolate + L-Serine (R00945, EC 2.1.2.1). Catalysed by glycine hydroxymethyltransferase: Shmt (113513716).
- L-Serine => Pyruvate. L-Serine <=> Pyruvate + Ammonia (R00220, EC 4.3.1.19). Catalysed by threonine dehydratase: 113517948.
- Sarcosine => Glycine. Sarcosine + Tetrahydrofolate + Electron-transferring flavoprotein <=> Glycine + 5,10-Methylenetetrahydrofolate + Reduced electron-transferring flavoprotein (R00611, EC 1.5.8.3). Catalysed by sarcosine dehydrogenase: Sardh (113522951).
- Betaine aldehyde => Betaine. Betaine aldehyde + NAD+ + H2O <=> Betaine + NADH + 2 H+ (R02565, EC 1.2.1.8). Catalysed by aldehyde dehydrogenase family 7 member A1: Aldh7A1 (113517218).
- Betaine aldehyde => Betaine. Betaine aldehyde + NADP+ + H2O <=> Betaine + NADPH + 2 H+ (R02566, EC 1.2.1.8). Catalysed by aldehyde dehydrogenase family 7 member A1: Aldh7A1.
- L-Threonine <=> Glycine. L-Threonine <=> Glycine + Acetaldehyde (R00751, EC 4.1.2.48). Catalysed by threonine aldolase: 116413004.
- Glycine => Glyoxylate. Glycine + H2O + Oxygen <=> Glyoxylate + Ammonia + Hydrogen peroxide (R00366, EC 1.4.3.3). Catalysed by D-amino-acid oxidase: Daao2 (113510609).
- Glycine <=> Sarcosine. S-Adenosyl-L-methionine + Glycine <=> S-Adenosyl-L-homocysteine + Sarcosine (R00367, EC 2.1.1.20). Catalysed by glycine N-methyltransferase: 113514885.
- Glycine <=> L-2-Amino-3-oxobutanoic acid. Acetyl-CoA + Glycine <=> CoA + L-2-Amino-3-oxobutanoic acid (R00371, EC 2.3.1.29). Catalysed by glycine C-acetyltransferase: Gcat (113521661).
- Aminoacetone => Methylglyoxal. Aminoacetone + H2O + Oxygen <=> Methylglyoxal + Ammonia + Hydrogen peroxide (R02529, EC 1.4.3.4). Catalysed by monoamine oxidase: shps (113510573).
- Glycine <=> Glyoxylate. Glycine + 2-Oxoglutarate <=> Glyoxylate + L-Glutamate (R00372, EC 2.6.1.44). Catalysed by alanine-glyoxylate transaminase / (R)-3-amino-2-methylpropionate-pyruvate transaminase: 113521324; alanine-glyoxylate transaminase / serine-glyoxylate transaminase / serine-pyruvate transaminase: Agxt (113520522).
- Glycine => 5-Aminolevulinate. Succinyl-CoA + Glycine <=> 5-Aminolevulinate + CoA + CO2 (R00830, EC 2.3.1.37). Catalysed by 5-aminolevulinate synthase: Alas (113515355).
- Glycine <=> L-Allothreonine. L-Allothreonine <=> Glycine + Acetaldehyde (R06171, EC 4.1.2.48). Catalysed by threonine aldolase: 116413004.
- L-Threonine => 2-Oxobutanoate. L-Threonine <=> 2-Oxobutanoate + Ammonia (R00996, EC 4.3.1.19). Catalysed by threonine dehydratase: 113517948.
- L-Threonine => L-2-Amino-3-oxobutanoic acid. L-Threonine + NAD+ <=> L-2-Amino-3-oxobutanoic acid + NADH + H+ (R01465, EC 1.1.1.103). Catalysed by threonine 3-dehydrogenase: Tdh (113516718).
- L-Serine <=> Hydroxypyruvate. L-Serine + Pyruvate <=> Hydroxypyruvate + L-Alanine (R00585, EC 2.6.1.51). Catalysed by alanine-glyoxylate transaminase / serine-glyoxylate transaminase / serine-pyruvate transaminase: Agxt.
- L-Serine <=> Glycine. L-Serine + Glyoxylate <=> Hydroxypyruvate + Glycine (R00588, EC 2.6.1.45). Catalysed by alanine-glyoxylate transaminase / serine-glyoxylate transaminase / serine-pyruvate transaminase: Agxt.
- L-Serine => L-Cysteine. L-Serine + Hydrogen sulfide <=> L-Cysteine + H2O (R00891, EC 4.2.1.22). Catalysed by cystathionine beta-synthase: 113519745.
- D-Glycerate <=> Hydroxypyruvate. D-Glycerate + NAD+ <=> Hydroxypyruvate + NADH + H+ (R01388, EC 1.1.1.81). Catalysed by glyoxylate/hydroxypyruvate reductase: 113515952.
- D-Glycerate <=> Hydroxypyruvate. D-Glycerate + NADP+ <=> Hydroxypyruvate + NADPH + H+ (R01392, EC 1.1.1.79, 1.1.1.81). Catalysed by glyoxylate/hydroxypyruvate reductase: 113515952.
- D-Glycerate => 2-Phospho-D-glycerate. D-Glycerate + ATP <=> 2-Phospho-D-glycerate + ADP (R08572, EC 2.7.1.165). Catalysed by glycerate 2-kinase: 113514559.
- 2-Phospho-D-glycerate <=> 3-Phospho-D-glycerate (R01518, EC 5.4.2.11). Catalysed by 2,3-bisphosphoglycerate-dependent phosphoglycerate mutase: Pglym (113515125).

Modules complete in this genome:
- Serine biosynthesis, glycerate-3P => serine (M00020)
- Cysteine biosynthesis, homocysteine + serine => cysteine (M00338)
- Glycine cleavage system (M00621)
